A KEGG organism pathway
Organism: Sinorhizobium numidicum (Prokaryotes > Bacteria > Alphaproteobacteria > Sinorhizobium)
The steps and any description are KEGG's general ones. This genome's genes are matched to them by orthology.

## Genes
mfd (PYH37_004009): transcription-repair coupling factor [K03723; EC 5.6.2.4]
uvrA (PYH37_004108): excinuclease ABC subunit UvrA [K03701]
uvrB (PYH37_004286): excinuclease ABC subunit UvrB [K03702]
uvrC (PYH37_003409): excinuclease ABC subunit UvrC [K03703]
PYH37_004613: UvrD-helicase domain-containing protein [K03657; EC 5.6.2.4]
PYH37_001138: ATP-dependent helicase [K03657; EC 5.6.2.4]
PYH37_006299: UvrD-helicase domain-containing protein [K03657; EC 5.6.2.4]
polA (PYH37_002377): DNA polymerase I [K02335; EC 2.7.7.7]
ligA (PYH37_004633): NAD-dependent DNA ligase LigA [K01972; EC 6.5.1.2]

The pathway described above: Nucleotide excision repair - Sinorhizobium numidicum
KEGG pathway enu03420
Class: Genetic Information Processing > Replication and repair

Nucleotide excision repair (NER) is a mechanism to recognize and repair bulky DNA damage caused by compounds, environmental carcinogens, and exposure to UV-light. In humans hereditary defects in the NER pathway are linked to at least three diseases: xeroderma pigmentosum (XP), Cockayne syndrome (CS), and trichothiodystrophy (TTD). The repair of damaged DNA involves at least 30 polypeptides within two different sub-pathways of NER known as transcription-coupled repair (TCR-NER) and global genome repair (GGR-NER). TCR refers to the expedited repair of lesions located in the actively transcribed strand of genes by RNA polymerase II (RNAP II). In GGR-NER the first step of damage recognition involves XPC-hHR23B complex together with XPE complex (in prokaryotes, uvrAB complex). The following steps of GGR-NER and TCR-NER are similar.
